Cysteine Metabolism in Mycobacterium parmense DSM 44553
Subsystem of EMBL GEMs Mycobacterium parmense DSM 44553, a genome-scale metabolic model of Mycobacterium parmense DSM 44553. It holds 7 reactions and 13 genes.
The model file names no subsystems; reactions are grouped by the subsystem or pathway that their identifiers have in BiGG, VMH, KEGG or MetaCyc, so a group may be only a fragment of its pathway.

reaction | equation | compartment | EC | gene rule | PMID
Alanyl aminopeptidase (cys-gly) | Cys-Gly + H2O -> L-Cysteine + Glycine | cytosol | 3.4.13.18 | WP_085267446.1 or WP_085271395.1 | -
Sulfate adenyltransferase | ATP + GTP + H2O + Sulfate -> Adenosine 5'-phosphosulfate + GDP + Phosphate + Diphosphate | cytosol | 2.7.7.4 | WP_085271926.1 | -
Adenylyl-sulfate kinase | Adenosine 5'-phosphosulfate + ATP -> ADP + H+ + 3'-Phosphoadenylyl sulfate | cytosol | 2.7.1.25 | WP_085269308.1 | -
Phosphoadenylyl-sulfate reductase (thioredoxin) | 3'-Phosphoadenylyl sulfate + Reduced thioredoxin -> 2 H+ + Adenosine 3',5'-bisphosphate + Sulfite + Oxidized thioredoxin | cytosol | 1.8.4.8 | WP_085267237.1 or WP_085268333.1 or WP_085270390.1 | -
3',5'-bisphosphate nucleotidase | H2O + Adenosine 3',5'-bisphosphate -> AMP + Phosphate | cytosol | 3.1.3.7 | WP_085267827.1 or WP_085269510.1 | -
Serine O-acetyltransferase | Acetyl-CoA + L-Serine <-> O-Acetyl-L-serine + CoA | cytosol | 2.3.1.30 | WP_085269088.1 or WP_085269630.1 | -
Cysteine synthase | O-Acetyl-L-serine + Hydrogen sulfide -> Acetate + L-Cysteine + H+ | cytosol | 2.5.1.65 | WP_085269087.1 or WP_085269124.1 | -